A KEGG organism pathway
Organism: Brachybacterium saurashtrense (Prokaryotes > Bacteria > Actinomycetota > Brachybacterium)
Genes are placed on KEGG's reference pathway by orthology. The organism may not use every step.

## Genes
- DWV08_15110: peptidylprolyl isomerase [K03767; EC 5.2.1.8]

Name of this pathway: Viral life cycle - HIV-1 - Brachybacterium saurashtrense
KEGG pathway bsau03250
Class: Genetic Information Processing > Information processing in viruses
